# Vesicle trafficking > ER export trafficking > vesicle tethering > TRAPP-I tethering complex > component TRAPPC5/TRS31

Organism: Calamus simplicifolius
Source: MapMan bin assignment (PLAZA 5.0)

Genes assigned to this bin (1):
- CALSI_Maker00016211

Identifier: 22.1.3.1.5
Parent bin: Vesicle trafficking > ER export trafficking > vesicle tethering > TRAPP-I tethering complex
